Organism: Brachypodium distachyon
Source: BrachyCyc Gramene table (computationally predicted pathway/genome database)
The source copy stores no step order; order and directions below are inferred from shared metabolites.

Steps:
1. 6G,6-kestotetraose + H2O <=> 6G-kestotriose + D-fructose (EC 3.2.1.-)
   no enzyme is linked to this step in the database
2. 1-kestotriose + H2O => D-fructofuranose + sucrose (EC 3.2.1.80)
   enzyme: hydrolase activity, acting on glycosyl bonds, encoded by BRADI1G52210
   enzyme: hydrolase activity, hydrolyzing O-glycosyl compounds, encoded by BRADI3G00910, BRADI5G16900

Genes (3): BRADI1G52210, BRADI3G00910, BRADI5G16900

The pathway described above is: fructan degradation

Identifier: PWY-862
Synonyms: fructan mobilization
Pathway class: Sugar Biosynthesis; Polysaccharide Degradation
Expected taxonomic range: Embryophyta
Evidence in the reference record: computational

Summary (from the reference record of this pathway):
Fructans are soluble linear or branched polymers of fructose that have β-2,1- or β-2,6-linkage. They are among the few abundant storage carbohydrates in plants and are accumulated in roots, tubers, bulbs, stems, leaves, and seeds. In addition to their function as storage carbohydrates, fructans may have functions involved in drought and cold tolerance. Fructans are mobilized (or degraded) to fructose in the vacuole where they were initially accumulated. In plants, the degradation of fructans is catalyzed by fructan 1-exohydrolase which hydrolyzes the β-2,1-linkages and /or fructan 6-exohydrolase which hydrolyzes the β-2,6-linkages. The released fructose re-enters cell metabolism in the cytosol. Defoliation of grasses by grazing, mowing and cutting requires that they rejuvenate and regrow for survival. This kind of regrowth is a poorly understood phenomenon; temperate grasses which accumulate fructans, when defoliated induce the activity of fructan exohydrolases. This enzyme degrades fructans to provide the carbon source for regrowth [PMID 21317211]
